Renin-angiotensin system - Trichosurus vulpecula (common brushtail)
KEGG pathway tvp04614
Organism: Trichosurus vulpecula (common brushtail) (Eukaryotes > Animals > Mammals > other Metatheria)
Genes are placed on KEGG's reference pathway by orthology. The organism may not use every step.
Class: Organismal Systems > Endocrine system

Interactions and regulation (reference wiring, genes placed by orthology)
- Key: -> activation, -| inhibition, => induced expression, =| repressed expression, --- binding, -+- dissociation, ..> indirect effect, -/- lost interaction, ... state change.
- Angiotensin (1-7) -> MAS1
- Alamandine -> MRGPRD
- REN -> ATP6AP2
- Angiotensin II -> AGTR2; AGTR1
- Angiotensin A -> AGTR2; AGTR1
- Angiotensin IV -> LNPEP
- Angiotensin III -> AGTR2; AGTR1

Genes
- LNPEP (118857610): cystinyl aminopeptidase [K01257; EC 3.4.11.3]
- PRCP (118835525): lysosomal Pro-X carboxypeptidase [K01285; EC 3.4.16.2]
- PREP (118856567): prolyl oligopeptidase [K01322; EC 3.4.21.26]
- CMA1 (118829188): chymase [K01329; EC 3.4.21.39]
- REN (118848179): renin [K01380; EC 3.4.23.15]
- MME (118846283): neprilysin [K01389; EC 3.4.24.11]
- THOP1 (118846412): thimet oligopeptidase [K01392; EC 3.4.24.15]
- NLN (118852332): neurolysin [K01393; EC 3.4.24.16]
- AGTR1 (118846418): angiotensin II receptor type 1 [K04166]
- AGTR2 (118832557): angiotensin II receptor type 2 [K04167]
- MAS1 (118857113): proto-oncogene Mas [K04303]
- MRGPRD (118854254): Mas-related G protein-coupled receptor member D [K08392]
- CPA3 (118848510): carboxypeptidase A3 [K08780; EC 3.4.17.1]
- ACE2 (118837758): angiotensin-converting enzyme 2 [K09708; EC 3.4.17.23]
- AGT (118849060): angiotensinogen [K09821]
- ANPEP (118828563): aminopeptidase N [K11140; EC 3.4.11.2]
- ENPEP (118853422): glutamyl aminopeptidase [K11141; EC 3.4.11.7]
- 118842690: cathepsin A (carboxypeptidase C) [K13289; EC 3.4.16.5]
- CTSA (118844471): cathepsin A (carboxypeptidase C) [K13289; EC 3.4.16.5]
- ATP6AP2 (118838514): renin receptor [K19514]
